A KEGG organism pathway
Organism: Janthinobacterium lividum (Prokaryotes > Bacteria > Betaproteobacteria > Janthinobacterium)
The steps and any description are KEGG's general ones. This genome's genes are matched to them by orthology.

Genes:
G3257_19750: Ku protein [K10979]
ligD (G3257_19760): DNA ligase D [K01971; EC 6.5.1.1]

Name of this pathway: Non-homologous end-joining - Janthinobacterium lividum
KEGG pathway jlv03450
Class: Genetic Information Processing > Replication and repair
